MapMan bin: Protein translocation > chloroplast > inner envelope Sec2 post-import insertion system > component SecY2
Species: Brassica napus
Database: MapMan bin assignment (PLAZA 5.0)
Identifier: 23.1.4.2
Parent bin: Protein translocation > chloroplast > inner envelope Sec2 post-import insertion system

Genes assigned to this bin (2):
- A03p17680
- C03p20770
